A KEGG organism pathway
Organism: Silurus meridionalis (southern catfish) (Eukaryotes > Animals > Fishes > Siluriformes)
Projected from a reference pathway through KEGG orthologs, so not all of it need apply to this organism.

Interactions and regulation (reference wiring, genes placed by orthology)
L-Leucine inhibits sesn2.
sesn2 inhibits mios group (mios, seh1l, wdr24, wdr59, sec13).
mios group inhibits depdc5/nprl2/nprl3.
depdc5/nprl2/nprl3 inhibits rraga.
rraga binds rragca/rragd/rragcb.
L-Arginine inhibits castor1.
castor1 inhibits mios group.
castor1 binds castor2.
slc7a5 binds slc3a2b/124386741 [SLC3A2].
AMP activates prkaa2/prkaa1.
prkaa2/prkaa1 activates the complex of tsc1a/tsc1b/tsc2 + tbc1d7 by phosphorylation.
prkaa2/prkaa1 inhibits mtor by phosphorylation.
The complex of tsc1a/tsc1b/tsc2 + tbc1d7 inhibits rheb/rhebl1.
rheb/rhebl1 activates mtor.
mtor binds mlst8, telo2, rptor and tti1.
mtor activates clip1a/clip1b, grb10b/124381931 [GRB10], lpin2 group (lpin2, lpin1a, lpin1b, 124387789 [LPIN], zgc:123305) and rps6kb1b/124381617 [RPS6KB] by phosphorylation.
mtor inhibits ulk1b/ulk1a/ulk2 and eif4ebp1 by phosphorylation.
telo2 binds tti1.
eif4ebp1 inhibits eif4e1b group (eif4e1b, eif4ea, eif4e2rs1, eif4eb, eif4e1c, eif4e2).
rps6kb1b/124381617 [RPS6KB] activates eif4bb/eif4ba and rps6 by phosphorylation.
The complex of stk11 + strada/stradb + cab39l/cab39l1 activates prkaa2/prkaa1 by phosphorylation.
slc38a9 activates lamtor1 group (lamtor1, lamtor2, lamtor3, lamtor4, lamtor5).
lamtor1 group activates the complex of rraga + rragca/rragd/rragcb.
The complex of rraga + rragca/rragd/rragcb activates mtor.
atp6v1ab group (atp6v1ab, atp6v1b2a, atp6v1b2b, atp6v1c1a, atp6v1c1b, atp6v1c2, atp6v1d, atp6v1e1a, atp6v1e1b, atp6v1f, atp6v1g1, atp6v1h) activates lamtor1 group.
fnip1/fnip2 binds flcn.
The complex of flcn + fnip1/fnip2 activates the complex of rraga + rragca/rragd/rragcb.
skp2 inhibits rraga by ubiquitination.
rnf152 inhibits rraga by ubiquitination.
wnt2ba group (wnt2ba, wnt2, wnt2bb, wnt3a, wnt3, wnt4b, wnt4, wnt5a, wnt5b, wnt6b, wnt6a, wnt7bb, wnt7ab, wnt7ba, wnt7aa, wnt8a, wnt8b, wnt9a, wnt9b, wnt10a, wnt11f2, wnt11, wnt16, 124386238 [WNT8]) activates the complex of fzd7a group (fzd7a, fzd7b, fzd2, fzd3a, fzd3b, fzd4, fzd5, fzd8a, fzd6, fzd9a, fzd9b, fzd10) + lrp5/lrp6.
The complex of fzd7a group + lrp5/lrp6 activates dvl3a/dvl2/124395469 [DVL].
dvl3a/dvl2/124395469 [DVL] inhibits gsk3bb/gsk3ba.
gsk3bb/gsk3ba activates the complex of tsc1a/tsc1b/tsc2 + tbc1d7 by phosphorylation.
tnfa activates tnfrsf1a.
tnfrsf1a activates ikbkb.
ikbkb inhibits the complex of tsc1a/tsc1b/tsc2 + tbc1d7 by phosphorylation.
fzd7a group binds lrp5/lrp6.
ddit4/124402623 [DDIT4] activates the complex of tsc1a/tsc1b/tsc2 + tbc1d7.
deptor inhibits mtor.
ptenb/ptena inhibits Phosphatidylinositol-3,4,5-trisphosphate by phosphorylation.
Phosphatidylinositol-3,4,5-trisphosphate activates pdpk1a/pdpk1b.
pdpk1a/pdpk1b activates akt3b group (akt3b, akt1, akt2, akt3a) by phosphorylation.
akt3b group activates chuk.
akt3b group inhibits akt1s1 and the complex of tsc1a/tsc1b/tsc2 + tbc1d7 by phosphorylation.
akt1s1 inhibits rptor and mtor.
chuk activates mtor by phosphorylation.
mtor binds rictorb.
mtor activates rhoca group (rhoca, rhoac, rhoaa, rhoab, rhocb, 124402068 [RHOA]), prkcaa group (prkcaa, prkcab, prkcbb, prkcg, 124378066 [PRKCB]) and sgk2b/sgk1/si:ch211-195b13.1 by phosphorylation.
rictorb binds mapkap1 and prr5a/prr5l/prr5b.
igf1/ins activates igf1rb group (igf1rb, igf1ra, insra, insrb).
igf1rb group activates grb2a/grb2b/124394385 [GRB2] and irs1.
grb2a/grb2b/124394385 [GRB2] activates sos1/sos2.
sos1/sos2 activates hrasb group (hrasb, hrasa, kras, nras, zgc:55558).
hrasb group activates braf/raf1a/raf1b.
braf/raf1a/raf1b activates map2k1/map2k2a/map2k2b by phosphorylation.
map2k1/map2k2a/map2k2b activates mapk1/mapk3 by phosphorylation.
mapk1/mapk3 activates rps6ka2 group (rps6ka2, rps6ka3a, rps6kal, rps6ka1, rps6ka3b) by phosphorylation.
mapk1/mapk3 inhibits the complex of tsc1a/tsc1b/tsc2 + tbc1d7 by phosphorylation.
rps6ka2 group inhibits the complex of tsc1a/tsc1b/tsc2 + tbc1d7 by phosphorylation.
irs1 activates pik3ca group (pik3ca, pik3cb, pik3r1, pik3r3b, zgc:158659) by phosphorylation.
pik3ca group activates Phosphatidylinositol-3,4,5-trisphosphate.
pik3ca group activates mtor by phosphorylation.
grb10b/124381931 [GRB10] inhibits igf1rb group.
rps6kb1b/124381617 [RPS6KB] inhibits irs1 by phosphorylation.

Genes
wnt2ba (124392559): wingless-type MMTV integration site family, member 2Ba [K00182]
wnt2 (124395746): protein Wnt-2 [K00182]
wnt2bb (124400528): wingless-type MMTV integration site family, member 2Bb [K00182]
wnt3a (124387156): protein Wnt-3a [K00312]
wnt3 (124388610): LOW QUALITY PROTEIN: proto-oncogene Wnt-3 [K00312]
wnt4b (124385190): wingless-type MMTV integration site family, member 4b [K00408]
wnt4 (124402531): protein Wnt-4a [K00408]
wnt5a (124400221): protein Wnt-5a [K00444]
wnt5b (124401219): protein Wnt-5b [K00444]
wnt6b (124383390): LOW QUALITY PROTEIN: protein Wnt-6 [K00445]
wnt6a (124392807): protein Wnt-6 [K00445]
wnt7bb (124392851): protein Wnt-7b isoform X1 [K00572]
wnt7ab (124399008): protein Wnt-7a [K00572]
wnt7ba (124401198): protein Wnt-7b [K00572]
wnt7aa (124402221): wingless-type MMTV integration site family, member 7Aa [K00572]
wnt8a (124385671): protein Wnt-8a ORF1 [K00714]
124386238: protein Wnt-8a ORF2 [K00714]
wnt8b (124402112): protein Wnt-8b [K00714]
pik3ca (124391316): phosphatidylinositol 4,5-bisphosphate 3-kinase catalytic subunit alpha isoform [K00922; EC 2.7.1.153]
zgc:158659 (124398652): phosphatidylinositol 4,5-bisphosphate 3-kinase catalytic subunit alpha isoform isoform X1 [K00922; EC 2.7.1.153]
pik3cb (124402993): phosphatidylinositol 4,5-bisphosphate 3-kinase catalytic subunit beta isoform [K00922; EC 2.7.1.153]
wnt9a (124387155): protein Wnt-9a [K01064]
wnt9b (124396321): protein Wnt-9b [K01064]
ptenb (124389209): phosphatidylinositol 3,4,5-trisphosphate 3-phosphatase and dual-specificity protein phosphatase PTEN [K01110; EC 3.1.3.16, 3.1.3.48, 3.1.3.67]
ptena (124389816): phosphatase and tensin homolog A [K01110; EC 3.1.3.16, 3.1.3.48, 3.1.3.67]
wnt10a (124383363): protein Wnt-10a isoform X1 [K01357]
wnt11f2 (124378951): protein Wnt-11 isoform X1 [K01384]
wnt11 (124393062): protein Wnt-11 [K01384]
wnt16 (124401547): protein Wnt-16 [K01558]
atp6v1h (124387330): V-type H+-transporting ATPase subunit H [K02144]
atp6v1ab (124375340): V-type proton ATPase catalytic subunit A [K02145; EC 7.1.2.2]
atp6v1b2a (124390350): V-type H+-transporting ATPase subunit B [K02147]
atp6v1b2b (124393861): V-type H+-transporting ATPase subunit B [K02147]
atp6v1c1a (124375601): V-type H+-transporting ATPase subunit C [K02148]
atp6v1c1b (124382209): V-type H+-transporting ATPase subunit C [K02148]
atp6v1c2 (124390293): V-type H+-transporting ATPase subunit C [K02148]
atp6v1d (124376498): V-type H+-transporting ATPase subunit D [K02149]
atp6v1e1a (124385587): V-type H+-transporting ATPase subunit E [K02150]
atp6v1e1b (124401050): V-type H+-transporting ATPase subunit E [K02150]
atp6v1f (124401270): V-type H+-transporting ATPase subunit F [K02151]
atp6v1g1 (124378738): V-type H+-transporting ATPase subunit G [K02152]
fzd2 (124396658): frizzled-2 [K02235]
fzd3a (124377039): frizzled-3a [K02329]
fzd3b (124390284): frizzled-3b [K02329]
dvl3a (124387750): segment polarity protein dishevelled homolog DVL-3a [K02353]
dvl2 (124387764): segment polarity protein dishevelled homolog DVL-2 [K02353]
124395469: segment polarity protein dishevelled homolog DVL-3 [K02353]
fzd4 (124394917): frizzled-4 [K02354]
fzd5 (124383370): frizzled-5 [K02375]
fzd8a (124385250): frizzled-8a [K02375]
fzd6 (124403889): frizzled-6 [K02376]
fzd7a (124383327): frizzled-7a [K02432]
fzd7b (124392258): frizzled-7b [K02432]
pik3r1 (124379064): LOW QUALITY PROTEIN: phosphatidylinositol 3-kinase regulatory subunit alpha [K02649]
pik3r3b (124392406): phosphoinositide-3-kinase, regulatory subunit 3b (gamma) isoform X1 [K02649]
prkcaa (124392586): protein kinase C, alpha, a [K02677; EC 2.7.11.13]
prkcab (124397127): protein kinase C alpha type isoform X1 [K02677; EC 2.7.11.13]
hrasb (124379989): HRas proto-oncogene, GTPase b [K02833]
hrasa (124392405): HRas proto-oncogene, GTPase a [K02833]
fzd9a (124378773): frizzled-9 [K02842]
fzd9b (124395352): frizzled-9b [K02842]
fzd10 (124399851): frizzled-10 [K02842]
rps6 (124381218): small subunit ribosomal protein S6e [K02991]
lrp5 (124386095): low-density lipoprotein receptor-related protein 5 [K03068]
lrp6 (124401196): low-density lipoprotein receptor-related protein 6 [K03068]
gsk3bb (124378012): glycogen synthase kinase 3 beta, genome duplicate b isoform X1 [K03083; EC 2.7.11.26]
gsk3ba (124383162): glycogen synthase kinase-3 beta isoform X1 [K03083; EC 2.7.11.26]
sos1 (124391513): son of sevenless homolog 1 isoform X1 [K03099]
sos2 (124396548): son of sevenless homolog 2 [K03099]
tnfa (124382038): tumor necrosis factor a (TNF superfamily, member 2) [K03156]
tnfrsf1a (124385235): tumor necrosis factor receptor superfamily member 1A [K03158]
eif4bb (124381776): translation initiation factor 4B [K03258]
eif4ba (124398992): translation initiation factor 4B [K03258]
eif4e1b (124379151): translation initiation factor 4E [K03259]
eif4ea (124385938): translation initiation factor 4E [K03259]
eif4e2rs1 (124398733): translation initiation factor 4E [K03259]
eif4eb (124398854): translation initiation factor 4E [K03259]
eif4e1c (124399401): translation initiation factor 4E [K03259]
eif4e2 (124402726): translation initiation factor 4E [K03259]
skp2 (124397633): S-phase kinase-associated protein 2 [K03875]
grb2a (124386585): growth factor receptor-bound protein 2a [K04364]
124394385: growth factor receptor-bound protein 2-like [K04364]
grb2b (124397030): growth factor receptor-bound protein 2b [K04364]
braf (124401220): serine\/threonine-protein kinase B-raf [K04365; EC 2.7.11.1]
raf1a (124399172): raf-1 proto-oncogene, serine/threonine kinase a isoform X1 [K04366; EC 2.7.11.1]
raf1b (124402387): RAF proto-oncogene serine/threonine-protein kinase [K04366; EC 2.7.11.1]
map2k1 (124396002): dual specificity mitogen-activated protein kinase kinase 1 [K04368; EC 2.7.12.2]
map2k2a (124391383): dual specificity mitogen-activated protein kinase kinase 2a [K04369; EC 2.7.12.2]
map2k2b (124403350): dual specificity mitogen-activated protein kinase kinase 2b [K04369; EC 2.7.12.2]
lamtor3 (124376170): ragulator complex protein LAMTOR3 [K04370]
mapk1 (124380646): mitogen-activated protein kinase 1 [K04371; EC 2.7.11.24]
mapk3 (124396687): mitogen-activated protein kinase 3 [K04371; EC 2.7.11.24]
rps6ka2 (124377950): ribosomal protein S6 kinase alpha-2 [K04373; EC 2.7.11.1]
rps6ka3a (124379337): ribosomal protein S6 kinase alpha-1 [K04373; EC 2.7.11.1]
rps6kal (124385883): ribosomal protein S6 kinase alpha-6 [K04373; EC 2.7.11.1]
rps6ka1 (124389852): ribosomal protein S6 kinase alpha-1 isoform X1 [K04373; EC 2.7.11.1]
rps6ka3b (124403622): ribosomal protein S6 kinase alpha-3 isoform X1 [K04373; EC 2.7.11.1]
akt3b (124378242): RAC-gamma serine/threonine-protein kinase isoform X1 [K04456; EC 2.7.11.1]
akt1 (124390032): RAC-alpha serine/threonine-protein kinase [K04456; EC 2.7.11.1]
akt2 (124395666): RAC-beta serine/threonine-protein kinase [K04456; EC 2.7.11.1]
akt3a (124398138): RAC-gamma serine/threonine-protein kinase [K04456; EC 2.7.11.1]
chuk (124396202): inhibitor of nuclear factor kappa-B kinase subunit alpha [K04467; EC 2.7.11.10]
rhoca (124394107): ras homolog family member Ca [K04513]
rhoac (124399042): rho-related GTP-binding protein RhoA-C [K04513]
rhoaa (124399789): rho-related GTP-binding protein RhoA-A [K04513]
rhoab (124400274): rho-related GTP-binding protein RhoA-B [K04513]
rhocb (124400358): rho-related GTP-binding protein RhoA-D [K04513]
124402068: rho-related GTP-binding protein RhoA-B-like [K04513]
ins (124379286): insulin [K04526]
insra (124388066): insulin receptor a [K04527; EC 2.7.10.1]
insrb (124391139): insulin receptor b [K04527; EC 2.7.10.1]
124381617: ribosomal protein S6 kinase beta-2-like isoform X1 [K04688; EC 2.7.11.1]
rps6kb1b (124394999): ribosomal protein S6 kinase beta-1 [K04688; EC 2.7.11.1]
igf1rb (124391334): insulin-like growth factor 1b receptor isoform X1 [K05087; EC 2.7.10.1]
igf1ra (124396130): insulin-like growth factor 1a receptor [K05087; EC 2.7.10.1]
igf1 (124401481): insulin-like growth factor 1 [K05459]
pdpk1a (124375995): 3-phosphoinositide-dependent protein kinase 1a [K06276; EC 2.7.11.1]
pdpk1b (124384291): 3-phosphoinositide-dependent protein kinase 1 isoform X1 [K06276; EC 2.7.11.1]
124386741: solute carrier family 3, member 2 [K06519]
slc3a2b (124398038): solute carrier family 3, member 2 [K06519]
prkaa2 (124377056): 5'-AMP-activated protein kinase catalytic subunit alpha-2 isoform X1 [K07198; EC 2.7.11.31]
prkaa1 (124379016): 5'-AMP-activated protein kinase catalytic subunit alpha-1 [K07198; EC 2.7.11.31]
mtor (124399682): serine\/threonine-protein kinase mTOR [K07203; EC 2.7.11.1]
rptor (124378150): regulatory-associated protein of mTOR isoform X1 [K07204]
eif4ebp1 (124398261): eukaryotic translation initiation factor 4E binding protein 1 [K07205]
tsc1a (124380586): tuberous sclerosis 1 [K07206]
tsc1b (124398007): tuberous sclerosis 1 [K07206]
tsc2 (124378329): LOW QUALITY PROTEIN: tuberin [K07207]
rheb (124384844): Ras homolog enriched in brain [K07208]
rhebl1 (124391277): Ras homolog enriched in brain [K07208]
ikbkb (124400022): inhibitor of nuclear factor kappa-B kinase subunit beta isoform X1 [K07209; EC 2.7.11.10]
stk11 (124403058): serine\/threonine-protein kinase STK11 [K07298; EC 2.7.11.1]
kras (124392449): GTPase KRas isoform X1 [K07827]
zgc:55558 (124396747): GTPase KRas [K07827]
nras (124399950): GTPase NRas [K07828]
mlst8 (124388626): target of rapamycin complex subunit lst8 [K08266]
rictorb (124397671): rapamycin-insensitive companion of mTOR isoform X1 [K08267]
ulk2 (124394590): serine\/threonine-protein kinase ULK2 isoform X1 [K08269; EC 2.7.11.1]
ddit4 (124388388): DNA-damage-inducible transcript 4 [K08270]
124402623: DNA-damage-inducible transcript 4 [K08270]
strada (124396648): STE20-related kinase adapter protein alpha [K08271]
cab39l (124377924): calcium binding protein 39 [K08272]
cab39l1 (124386249): calcium binding protein 39 [K08272]
flcn (124384391): folliculin [K09594]
clip1a (124380472): CAP-Gly domain-containing linker protein 1 isoform X1 [K10421]
clip1b (124393564): CAP-Gly domain-containing linker protein 1 isoform X1 [K10421]
telo2 (124383821): LOW QUALITY PROTEIN: telomere length regulation protein TEL2 homolog [K11137]
sgk2b (124375412): serine\/threonine-protein kinase Sgk2b isoform X1 [K13302; EC 2.7.11.1]
si:ch211-195b13.1 (124382165): STKc_SGK domain-containing protein [K13302; EC 2.7.11.1]
sgk1 (124398971): serine\/threonine-protein kinase Sgk1 isoform X1 [K13302; EC 2.7.11.1]
slc7a5 (124386040): solute carrier family 7 (L-type amino acid transporter), member 5 [K13780]
sec13 (124401984): protein SEC13 homolog [K14004]
seh1l (124376165): nucleoporin SEH1 [K14299]
slc38a9 (124393427): solute carrier family 38 (sodium-coupled neutral amino acid transporter), member 9 [K14995]
rnf152 (124402995): E3 ubiquitin-protein ligase rnf152 [K15705; EC 2.3.2.27]
124387789: phosphatidate phosphatase LPIN2-like isoform X1 [K15728; EC 3.1.3.4]
lpin2 (124388143): phosphatidate phosphatase LPIN2 isoform X1 [K15728; EC 3.1.3.4]
zgc:123305 (124389114): zgc:123305 [K15728; EC 3.1.3.4]
lpin1a (124390594): phosphatidate phosphatase LPIN1 isoform X1 [K15728; EC 3.1.3.4]
lpin1b (124401366): phosphatidate phosphatase LPIN1 isoform X1 [K15728; EC 3.1.3.4]
irs1 (124394801): insulin receptor substrate 1 [K16172]
akt1s1 (124397309): proline-rich AKT1 substrate 1 [K16184]
rraga (124386360): Ras-related GTP-binding protein A/B [K16185]
rragca (124385025): Ras-related GTP-binding protein C/D [K16186]
rragd (124389711): Ras-related GTP-binding protein C/D [K16186]
rragcb (124392259): Ras-related GTP-binding protein C/D [K16186]
lamtor5 (124399468): ragulator complex protein LAMTOR5 [K16344]
stradb (124393033): STE20-related kinase adapter protein beta [K17532]
124378066: protein kinase C beta type isoform X1 [K19662; EC 2.7.11.13]
prkcbb (124396752): protein kinase C beta type isoform X1 [K19662; EC 2.7.11.13]
prkcg (124384840): protein kinase C gamma type [K19663; EC 2.7.11.13]
124381931: growth factor receptor-bound protein 10-like isoform X1 [K20064]
grb10b (124384411): growth factor receptor-bound protein 10 isoform X1 [K20064]
sesn2 (124376428): sestrin 2 [K20394]
tbc1d7 (124401761): LOW QUALITY PROTEIN: TBC1 domain family member 7 [K20396]
lamtor1 (124394549): ragulator complex protein LAMTOR1 [K20397]
lamtor2 (124375363): ragulator complex protein LAMTOR2 [K20398]
lamtor4 (124401848): ragulator complex protein LAMTOR4 [K20399]
fnip1 (124397618): folliculin-interacting protein 1 [K20400]
fnip2 (124381537): folliculin-interacting protein 2 [K20401]
deptor (124383954): DEP domain-containing mTOR-interacting protein [K20402]
tti1 (124398763): TELO2-interacting protein 1 homolog [K20403]
depdc5 (124393715): GATOR complex protein DEPDC5 isoform X1 [K20404]
nprl2 (124392390): GATOR complex protein NPRL2 [K20405]
nprl3 (124375869): GATOR complex protein NPRL3 isoform X1 [K20406]
mios (124375313): GATOR complex protein MIOS isoform X1 [K20407]
wdr24 (124384063): GATOR complex protein WDR24 isoform X1 [K20408]
wdr59 (124396087): GATOR complex protein WDR59 isoform X1 [K20409]
mapkap1 (124379109): target of rapamycin complex 2 subunit MAPKAP1 isoform X1 [K20410]
prr5a (124386301): proline-rich protein 5a isoform X1 [K20411]
prr5l (124392668): proline-rich protein 5-like isoform X1 [K20411]
prr5b (124400964): proline-rich protein 5 isoform X1 [K20411]
ulk1b (124397721): LOW QUALITY PROTEIN: serine\/threonine-protein kinase ULK1 [K21357; EC 2.7.11.1]
ulk1a (124400383): serine\/threonine-protein kinase ULK1a isoform X1 [K21357; EC 2.7.11.1]
castor1 (124380410): cytosolic arginine sensor for mTORC1 subunit 1 [K23080]
castor2 (124378894): cytosolic arginine sensor for mTORC1 subunit 2 [K23081]

This pathway is mTOR signaling pathway - Silurus meridionalis (southern catfish).
KEGG pathway smeo04150
Class: Environmental Information Processing > Signal transduction

The mammalian (mechanistic) target of rapamycin (mTOR) is a highly conserved serine/threonine protein kinase, which exists in two complexes termed mTOR complex 1 (mTORC1) and 2 (mTORC2). mTORC1 contains mTOR, Raptor, PRAS40, Deptor, mLST8, Tel2 and Tti1. mTORC1 is activated by the presence of growth factors, amino acids, energy status, stress and oxygen levels to regulate several biological processes, including lipid metabolism, autophagy, protein synthesis and ribosome biogenesis. On the other hand, mTORC2, which consists of mTOR, mSin1, Rictor, Protor, Deptor, mLST8, Tel2 and Tti1, responds to growth factors and controls cytoskeletal organization, metabolism and survival.
